EMBL GEMs Rhizobium rubi NBRC 13261: Glyoxylate and dicarboxylate metabolism
Organism: Rhizobium rubi NBRC 13261
3 reactions and 6 genes.
The model file names no subsystems; reactions are grouped by the subsystem or pathway that their identifiers have in BiGG, VMH, KEGG or MetaCyc, so a group may be only a fragment of its pathway.

- Glycolate + O2 -> Glyoxylate + Hydrogen peroxide in the cytosol. Glycolate oxidase (EC 1.1.3.15), encoded by WP_045229744.1 and WP_045229749.1 and WP_045229758.1.
- Glyoxylate + H2O + NAD+ -> 2 H+ + NADH + Oxalate in the cytosol. Glyoxylate oxidase, encoded by WP_045228681.1 or WP_045229546.1.
- Glycine + H2O + O2 -> Glyoxylate + Hydrogen peroxide + Ammonium in the cytosol. Glycine oxidase (EC 1.4.3.19, 1.4.3.3), encoded by WP_045231690.1.